Adenosylcobalamin biosynthesis in Winogradskyella aurantia

Class: Cofactor biosynthesis. Proteins placed by automatic annotation (unreviewed entries).

Sub-pathway: adenosylcobalamin from cob(II)yrinate a,c-diamide
Step 2 of 7: corrinoid adenosyltransferase (EC 2.5.1.17). Genes: CA834_11485 (A0A265UR51)
  2 cob(II)yrinate a,c diamide + reduced [electron-transfer flavoprotein] + 2 ATP = 2 adenosylcob(III)yrinate a,c-diamide + 2 triphosphate + oxidized [electron-transfer flavoprotein] + 3 H(+) [RHEA:11528]
  2 cob(II)alamin + reduced [electron-transfer flavoprotein] + 2 ATP = 2 adenosylcob(III)alamin + 2 triphosphate + oxidized [electron-transfer flavoprotein] + 3 H(+) [RHEA:28671]
